1-deoxy-D-xylulose 5-phosphate biosynthesis in Pandoraea captiosa

Class: Metabolic intermediate biosynthesis. Proteins placed by automatic annotation (unreviewed entries).

Sub-pathway: 1-deoxy-D-xylulose 5-phosphate from D-glyceraldehyde 3-phosphate and pyruvate
Step 1 of 1: 1-deoxy-D-xylulose-5-phosphate synthase (EC 2.2.1.7). Genes: dxs (PCA31118_00128, A0A5E4ZFI3), dxs (PCA31118_03321, A0A5E5ABF9)
  D-glyceraldehyde 3-phosphate + pyruvate + H(+) = 1-deoxy-D-xylulose 5-phosphate + CO2 [RHEA:12605]
